Sulfur Metabolism (Methanesulfonate) (SMP0434173)

Organism: Bacteroides sp. D20
Category: Metabolite Pathway / Metabolic
Propagated by homology from SMP0000944

Reactions among these elements
1. 2-Aminoacrylic acid => 2-iminopropanoate
2. 2-iminopropanoate + Water + Hydrogen Ion => Ammonium + Pyruvic acid
3. Adenosine triphosphate + Adenosine phosphosulfate => Adenosine diphosphate + Phosphoadenosine phosphosulfate; enzyme: Adenylyl-sulfate kinase

Proteins
Nicotinate-nucleotide--dimethylbenzimidazole phosphoribosyltransferase; Sulfate adenylyltransferase subunit 1; Adenylyl-sulfate kinase; Oxidoreductase; Uncharacterized protein; Cysteine synthase A; ABC transporter; Pyruvate dehydrogenase

Genes in the diagram
HMPREF0969_00559, cysD, HMPREF0969_02992, cysK, HMPREF0969_00557

Compounds and other labels in the diagram
2-Aminoacrylic acid; 2-iminopropanoate; ABC Transporter; Acetic acid; Acetylhomoserine; Adenosine 3',5'-diphosphate; Adenosine diphosphate; Adenosine phosphosulfate; Adenosine triphosphate; Aminoacetaldehyde; Ammonium; Carbon dioxide; Cyanide; Disulfide ; Flavin Mononucleotide; FMNH2; Hydrogen Ion; Hydrogen sulfide; L-Cysteine; Magnesium; methanesulfonate; NADP; NADPH; O-Acetylserine; oxidized thioredoxin ; Oxoglutaric acid; Oxygen; Phosphate; Phosphoadenosine phosphosulfate; Protein; Pyridine; Pyridoxal 5'-phosphate; Pyrophosphate; Pyruvic acid; reduced thioredoxin; Succinic acid; Sulfate; Sulfite; Taurine; Thiocyanate; Thiosulfate; Water; Betaine aldehyde

Summary
The sulfur metabolism pathway starts in three possible ways. The first is the uptake of sulfate through an active transport reaction via a sulfate transport system containing an ATP-binding protein which hydrolyses ATP. Sulfate is converted by the sulfate adenylyltransferase enzymatic complex to adenosine phosphosulfate through the addition of adenine from a molecule of ATP, along with one phosphate group. Adenosine phosphosulfate is further converted to phoaphoadenosine phosphosulfate through an ATP hydrolysis and dehydrogenation reaction by the adenylyl-sulfate kinase. Phoaphoadenosine phosphosulfate is finally dehydrogenated and converted to sulfite by phosphoadenosine phosphosulfate reductase. This reaction requires magnesium, and adenosine 3',5'-diphosphate is the bi-product. A thioredoxin is also oxidized. Sulfite can also be produced from the dehydrogenation of cyanide along with the conversion of thiosulfate to thiocyanate by the thiosulfate sulfurtransferase enzymatic complex. Sulfite next undergoes a series of reactions that lead to the production of pyruvic acid, which is a precursor for pathways such as gluconeogenesis. The first reaction in this series is the conversion of sulfite to hydrogen sulfide through hygrogenation and the deoxygenation of sulfite to form a water molecule. The reaction is catalyzed by the sulfite reductase [NADPH] flavoprotein alpha and beta components. Siroheme, 4Fe-4S, flavin mononucleotide, and FAD function as cofactors or prosthetic groups. Hydrogen sulfide next undergoes dehydrogenation in a reversible reaction to form L-Cysteine and acetic acid, via the cysteine synthase complex and the coenzyme pyridoxal 5'-phosphate. L-Cysteine is dehydrogenated and converted to 2-aminoacrylic acid (a bronsted acid) and hydrogen sulfide(which may be reused) by a larger enzymatic complex composed of cysteine synthase A/B, protein malY, cystathionine-β-lyase, and tryptophanase, along with the coenzyme pyridoxal 5'-phosphate. 2-aminoacrylic acid isomerizes to 2-iminopropanoate, which along with a water molecule and a hydrogen ion is lastly converted to pyruvic acid and ammonium in a spontaneous fashion. The second possible initial starting point for sulfur metabolism is the import of taurine(an alternate sulfur source) into the cytoplasm via the taurine ABC transporter complex. Taurine, oxoglutaric acid, and oxygen are converted to sulfite by the alpha-ketoglutarate-dependent taurine dioxygenase. Carbon dioxide, succinic acid, and aminoacetaldehyde are bi-products of this reaction. Sulfite next enters pyruvic acid synthesis as already described. The third variant of sulfur metabolism starts with the import of an alkyl sulfate, in this case 1-butanesulfonate, into the cytoplasm via an aliphatic sulfonate ABC transporter complex which hydrolyses ATP. 1-butanesulfonate is dehydrogenated and along with oxygen is converted to sulfite and betaine aldehyde by the FMNH2-dependent alkanesulfonate monooxygenase enzyme. Water and flavin mononucleotide(which is used in a subsequent reaction as a prosthetic group) are also produced. Sulfite is next converted to pyruvic acid by the process already described.